Glutathione metabolism in Shewanella atlantica

Class: Sulfur metabolism. Proteins placed by automatic annotation (unreviewed entries).

Member: gamma-glutamyltransferase (EC 2.3.2.2); glutathione gamma-glutamate hydrolase (EC 3.4.19.13). Genes: ggt (EKG39_11795, A0A431W9V5)
  an N-terminal (5-L-glutamyl)-[peptide] + an alpha-amino acid = 5-L-glutamyl amino acid + an N-terminal L-alpha-aminoacyl-[peptide] [RHEA:23904]
  an S-substituted glutathione + H2O = an S-substituted L-cysteinylglycine + L-glutamate [RHEA:59468]
  glutathione + H2O = L-cysteinylglycine + L-glutamate [RHEA:28807]
Member: glutathione gamma-glutamate hydrolase (EC 3.4.19.13); gamma-glutamyltransferase (EC 2.3.2.2). Genes: ggt (EKG39_04315, A0A3S0RRZ2)
  glutathione + H2O = L-cysteinylglycine + L-glutamate [RHEA:28807]
  an S-substituted glutathione + H2O = an S-substituted L-cysteinylglycine + L-glutamate [RHEA:59468]
  an N-terminal (5-L-glutamyl)-[peptide] + an alpha-amino acid = 5-L-glutamyl amino acid + an N-terminal L-alpha-aminoacyl-[peptide] [RHEA:23904]
